Coenzyme metabolism > tetrahydrofolate metabolism > tetrahydrofolate deformylase (PURU)
Physcomitrium patens, MapMan bin assignment (MapMan store resource 542)

Identifier: 7.5.9
Parent bin: Coenzyme metabolism > tetrahydrofolate metabolism

Genes assigned to this bin (4):
pp3c14_22020v3.1, pp3c1_39510v3.1, pp3c2_3170v3.1, pp3s32_101v3.1
